# Lipid metabolism > fatty acid biosynthesis > plastidial fatty acid synthase (ptFAS) system > enoyl-ACP reductase (ER)

Organism: Panicum hallii
Source: MapMan bin assignment (PLAZA 5.0)

Genes assigned to this bin (2):
- Pahal.2G201100
- Pahal.6G134700

Identifier: 5.1.4.5
Parent bin: Lipid metabolism > fatty acid biosynthesis > plastidial fatty acid synthase (ptFAS) system
